Phosphatidylcholine biosynthesis in Fusarium floridanum

Class: Phospholipid metabolism. Proteins placed by automatic annotation (unreviewed entries).

Member: phosphatidylethanolamine N-methyltransferase (EC 2.1.1.17). Genes: CEP51_015000 (A0A428PIA6)
  a 1,2-diacyl-sn-glycero-3-phosphoethanolamine + S-adenosyl-L-methionine = a 1,2-diacyl-sn-glycero-3-phospho-N-methylethanolamine + S-adenosyl-L-homocysteine + H(+) [RHEA:11164]
Member: phosphatidyl-N-methylethanolamine N-methyltransferase (EC 2.1.1.71). Genes: CEP51_005977 (A0A428RUL3)
  a 1,2-diacyl-sn-glycero-3-phospho-N,N-dimethylethanolamine + S-adenosyl-L-methionine = a 1,2-diacyl-sn-glycero-3-phosphocholine + S-adenosyl-L-homocysteine + H(+) [RHEA:32739]
  a 1,2-diacyl-sn-glycero-3-phospho-N-methylethanolamine + S-adenosyl-L-methionine = a 1,2-diacyl-sn-glycero-3-phospho-N,N-dimethylethanolamine + S-adenosyl-L-homocysteine + H(+) [RHEA:32735]
Other members. Genes: CEP51_012976 (A0A428QJQ5)
